One subsystem of Path2Models BMID000000140588, a genome-scale metabolic model of Frankia sp. (strain EAN1pec): 6 reactions and 19 genes.
The model assigns no subsystems; reactions are grouped by the KEGG pathway of their KEGG reaction, so a group may be only a fragment of its pathway. Arrows are two-way because the pipeline did not curate directions.

reaction | equation | compartment | EC | gene rule | PMID
(S)-3-hydroxyacyl-CoA:NAD+ oxidoreductase | H(+) + NADH(2-) + 3-oxoadipyl-CoA(5-) ⇌ 3-hydroxyadipyl-CoA + NAD(+) | intracellular | 1.1.1.157, 1.1.1.35 | Franean1_1037 or Franean1_2189 or Franean1_2944 or MetaCyc_GHPI_2210_MONOMER or MetaCyc_GHPI_2964_MONOMER or MetaCyc_GHPI_3036_MONOMER or MetaCyc_GHPI_5200_MONOMER | -
(3S)-3-hydroxyacyl-CoA hydro-lyase | H2O + 2,3-didehydroadipoyl-CoA ⇌ 3-hydroxyadipyl-CoA | intracellular | 4.2.1.17 | Franean1_0345 or Franean1_2008 or Franean1_2500 or Franean1_2705 or Franean1_2924 or Franean1_3139 or Franean1_4186 or Franean1_4567 or Franean1_2944 | -
R06943 | FAD + cis-3,4-dehydroadipyl-CoA ⇌ FADH2 + 2,3-didehydroadipoyl-CoA | intracellular | 1.3.99.- | Franean1_2710 or Franean1_3930 | -
6-oxohexanoate:NADP oxidoreductase | H2O + NADP(+) + 6-oxohexanoate ⇌ 2 H(+) + adipate(2-) + NADPH | intracellular | 1.2.1.4, 1.2.1.63 | Franean1_4676 | -
R06622 | H2O + NADP(+) + 2-hydroxyhexano-6-lactone ⇌ H(+) + 2-hydroxycyclohexan-1-one + dioxygen + NADPH | intracellular | 1.14.13.22 | Franean1_3696 | -
Cyclohexanone,NADPH:oxygen oxidoreductase (6-hydroxylating 1,2-lactonizing) | H2O + hexano-6-lactone + NADP(+) ⇌ H(+) + dioxygen + NADPH + cyclohexanone | intracellular | 1.14.13.16, 1.14.13.22 | Franean1_3696 | -

Subsystem: Caprolactam degradation